Pyridoxal 5'-phosphate biosynthesis in Cohnella pontilimi

Class: Cofactor biosynthesis. Proteins placed by automatic annotation (unreviewed entries).

Member: pyridoxal 5'-phosphate synthase (glutamine hydrolyzing) (EC 4.3.3.6). Genes: pdxS (E5161_18960, A0A4U0F2Z1)
  aldehydo-D-ribose 5-phosphate + D-glyceraldehyde 3-phosphate + L-glutamine = pyridoxal 5'-phosphate + L-glutamate + phosphate + 3 H2O + H(+) [RHEA:31507]
Member: pyridoxal 5'-phosphate synthase (glutamine hydrolyzing) (EC 4.3.3.6); glutaminase (EC 3.5.1.2). Genes: pdxT (E5161_18965, A0A4U0F3Y8)
  aldehydo-D-ribose 5-phosphate + D-glyceraldehyde 3-phosphate + L-glutamine = pyridoxal 5'-phosphate + L-glutamate + phosphate + 3 H2O + H(+) [RHEA:31507]
  L-glutamine + H2O = L-glutamate + NH4(+) [RHEA:15889]
